# Naphthalene degradation - Candidatus Nitrospira allomarina
KEGG pathway nall00626
Organism: Candidatus Nitrospira allomarina (Prokaryotes > Bacteria > Nitrospirota > Nitrospira)
Projected from a reference pathway through KEGG orthologs, so not all of it need apply to this organism.
Class: Metabolism > Xenobiotics biodegradation and metabolism

## Reactions
1-Hydroxymethylnaphthalene => 1-Naphthaldehyde. 1-Hydroxymethylnaphthalene + NAD+ <=> 1-Naphthaldehyde + NADH + H+ (R06917, EC 1.1.1.1). Catalysed by alcohol dehydrogenase, propanol-preferring: PP769_10250.
(2-Naphthyl)methanol => 2-Naphthaldehyde. (2-Naphthyl)methanol + NAD+ <=> 2-Naphthaldehyde + NADH + H+ (R06927, EC 1.1.1.1). Catalysed by alcohol dehydrogenase, propanol-preferring: PP769_10250.
